Gut microbiome atlas model msp_0402: Inositol phosphate metabolism
Organism: unclassified Lachnoclostridium (metagenomic species pangenome msp_0402)
4 reactions.
The model file names no subsystems; reactions are grouped by the subsystem or pathway that their identifiers have in BiGG, VMH, KEGG or MetaCyc, so a group may be only a fragment of its pathway.

- H2O + Inositol 4-phosphate → Phosphate + H+ + L-Inositol in the cytosol. myo-Inositol 4-phosphate phosphahydrolase (EC 3.1.3.25), no gene assigned.
- 2-Inosose → H2O + DKDI in the cytosol. 2,4,6/3,5-Pentahydroxycyclohexanone hydro-lyase (EC 4.2.1.44), no gene assigned.
- H2O + 1-Phosphatidyl-myo-inositol → Inositol 1-phosphate + 1,2-Diacyl-sn-glycerol in the cytosol. 1-Phosphatidyl-D-myo-inositol inositolphosphohydrolase (EC 3.1.4.3, 4.6.1.13), no gene assigned.
- H2O + Inositol 1-phosphate → Phosphate + H+ + L-Inositol in the cytosol. myo-Inositol 1-phosphate phosphahydrolase (EC 3.1.3.25), no gene assigned.